A KEGG organism pathway
Organism: Pseudoalteromonas issachenkonii (Prokaryotes > Bacteria > other Gammaproteobacteria > Pseudoalteromonas)
Projected from a reference pathway through KEGG orthologs, so not all of it need apply to this organism.
Only part of this genome's gene assignments is listed here.

[Reactions]
D-Glutamine => D-Glutamate. D-Glutamine + H2O <=> D-Glutamate + Ammonia (R01579, EC 3.5.1.2). Catalysed by glutaminase: PI2015_0732.
D-Glutamate => UDP-N-acetylmuramoyl-L-alanyl-D-glutamate. ATP + UDP-N-acetylmuramoyl-L-alanine + D-Glutamate <=> ADP + Orthophosphate + UDP-N-acetylmuramoyl-L-alanyl-D-glutamate (R02783, EC 6.3.2.9). Catalysed by UDP-N-acetylmuramoylalanine--D-glutamate ligase: PI2015_0523.
L-Glutamate <=> D-Glutamate (R00260, EC 5.1.1.3). Catalysed by glutamate racemase: PI2015_2788.
LL-2,6-Diaminoheptanedioate <=> meso-2,6-Diaminoheptanedioate (R02735, EC 5.1.1.7). Catalysed by diaminopimelate epimerase: PI2015_0092.
meso-2,6-Diaminoheptanedioate => L-Lysine. meso-2,6-Diaminoheptanedioate <=> L-Lysine + CO2 (R00451, EC 4.1.1.20). Catalysed by diaminopimelate decarboxylase: PI2015_0093, PI2015_0193.

Name of this pathway: D-Amino acid metabolism - Pseudoalteromonas issachenkonii
KEGG pathway pia00470
Class: Metabolism > Metabolism of other amino acids
